(R)-pantothenate biosynthesis in Terrimesophilobacter mesophilus

Class: Cofactor biosynthesis. Proteins placed by automatic annotation (unreviewed entries).

Sub-pathway: (R)-pantoate from 3-methyl-2-oxobutanoate
Step 1 of 2: 3-methyl-2-oxobutanoate hydroxymethyltransferase (EC 2.1.2.11). Genes: panB (E3N84_00690, A0A4R8V6M0)
  (6R)-5,10-methylene-5,6,7,8-tetrahydrofolate + 3-methyl-2-oxobutanoate + H2O = 2-dehydropantoate + (6S)-5,6,7,8-tetrahydrofolate [RHEA:11824]
Step 2 of 2: 2-dehydropantoate 2-reductase (EC 1.1.1.169). Genes: E3N84_00320 (A0A4R8V6F2)
  (R)-pantoate + NADP(+) = 2-dehydropantoate + NADPH + H(+) [RHEA:16233]

Sub-pathway: (R)-pantothenate from (R)-pantoate and beta-alanine
Step 1 of 1: pantoate--beta-alanine ligase (AMP-forming) (EC 6.3.2.1). Genes: panC (E3N84_08380, A0A4R8VDY9)
  (R)-pantoate + beta-alanine + ATP = (R)-pantothenate + AMP + diphosphate + H(+) [RHEA:10912]
